N(7)-methylguanine-tRNA biosynthesis in Solimonas aquatica

Class: tRNA modification. Proteins placed by automatic annotation (unreviewed entries).

Member: tRNA (guanine(46)-N(7))-methyltransferase (EC 2.1.1.33). Genes: trmB (SAMN04488038_107108, A0A1H9GKV5)
  guanosine(46) in tRNA + S-adenosyl-L-methionine = N(7)-methylguanosine(46) in tRNA + S-adenosyl-L-homocysteine [RHEA:42708]
